A KEGG organism pathway
Organism: Thermosipho melanesiensis (Prokaryotes > Bacteria > Thermotogota > Thermosipho)
The steps and any description are KEGG's general ones. This genome's genes are matched to them by orthology.

Genes
Tmel_1623: hydroxymethylbutenyl pyrophosphate reductase [K02945]
Tmel_0926: ribosomal protein S2 [K02967]
Tmel_0959: ribosomal protein S3 [K02982]
Tmel_0980: RNA-binding S4 domain protein [K02986]
Tmel_0970: ribosomal protein S5 [K02988]
Tmel_0636: ribosomal protein S6 [K02990]
Tmel_0949: ribosomal protein S7 [K02992]
Tmel_0967: ribosomal protein S8 [K02994]
Tmel_1031: ribosomal protein S9 [K02996]
Tmel_0952: ribosomal protein S10 [K02946]
Tmel_0979: ribosomal protein S11 [K02948]
Tmel_0948: ribosomal protein S12 [K02950]
Tmel_0978: ribosomal protein S13 [K02952]
Tmel_0966: ribosomal protein S14 [K02954]
Tmel_0061: ribosomal protein S15 [K02956]
Tmel_1805: ribosomal protein S16 [K02959]
Tmel_0962: ribosomal protein S17 [K02961]
Tmel_0638: ribosomal protein S18 [K02963]
Tmel_0957: ribosomal protein S19 [K02965]
Tmel_1755: ribosomal protein S20 [K02968]
Tmel_0643: ribosomal protein L1 [K02863]
Tmel_0956: ribosomal protein L2 [K02886]
Tmel_0953: ribosomal protein L3 [K02906]
Tmel_0954: ribosomal protein L4/L1e [K02926]
Tmel_0965: ribosomal protein L5 [K02931]
Tmel_0968: ribosomal protein L6 [K02933]
Tmel_0503: ribosomal protein L7/L12 [K02935]
Tmel_1422: ribosomal protein L9 [K02939]
Tmel_0504: ribosomal protein L10 [K02864]
Tmel_0642: ribosomal protein L11 [K02867]
Tmel_1032: ribosomal protein L13 [K02871]
Tmel_0963: ribosomal protein L14 [K02874]
Tmel_0972: ribosomal protein L15 [K02876]
Tmel_0960: ribosomal protein L16 [K02878]
Tmel_0982: ribosomal protein L17 [K02879]
Tmel_0969: ribosomal protein L18 [K02881]
Tmel_1800: ribosomal protein L19 [K02884]
Tmel_0925: ribosomal protein L20 [K02887]
Tmel_1036: ribosomal protein L21 [K02888]
Tmel_0958: ribosomal protein L22 [K02890]
Tmel_0955: Ribosomal protein L25/L23 [K02892]
Tmel_0964: ribosomal protein L24 [K02895]
Tmel_0162: ribosomal 5S rRNA E-loop binding protein Ctc/L25/TL5 [K02897]
Tmel_1034: ribosomal protein L27 [K02899]
Tmel_1027: ribosomal protein L28 [K02902]
Tmel_0961: ribosomal protein L29 [K02904]
Tmel_0971: ribosomal protein L30 [K02907]
Tmel_1165: ribosomal protein L31 [K02909]
Tmel_0473: ribosomal protein L32 [K02911]
Tmel_0639: ribosomal protein L33 [K02913]
Tmel_1628: ribosomal protein L34 [K02914]
Tmel_0924: ribosomal protein L35 [K02916]
Tmel_0977: ribosomal protein L36 [K02919]
Tmel_R0016: 16S ribosomal RNA [K01977]
Tmel_R0031: 16S ribosomal RNA [K01977]
Tmel_R0036: 16S ribosomal RNA [K01977]
Tmel_R0021: 16S ribosomal RNA [K01977]
Tmel_R0015: 23S ribosomal RNA [K01980]
Tmel_R0033: 23S ribosomal RNA [K01980]
Tmel_R0028: 23S ribosomal RNA [K01980]
Tmel_R0020: 23S ribosomal RNA [K01980]
Tmel_R0014: 5S ribosomal RNA [K01985]
Tmel_R0027: 5S ribosomal RNA [K01985]
Tmel_R0019: 5S ribosomal RNA [K01985]
Tmel_R0032: 5S ribosomal RNA [K01985]

Name of this pathway: Ribosome - Thermosipho melanesiensis
KEGG pathway tme03010
Class: Genetic Information Processing > Translation
